Protoheme biosynthesis in Veillonella denticariosi JCM 15641

Class: Porphyrin-containing compound metabolism. Proteins placed by automatic annotation (unreviewed entries).

Member: coproporphyrinogen III oxidase (coproporphyrin-forming) (EC 1.3.3.15). Genes: hemG (VEHSUH05_00780, A0A2S7ZCL8)
  coproporphyrinogen III + 3 O2 = coproporphyrin III + 3 H2O2 [RHEA:43436]
Member: coproporphyrin ferrochelatase (EC 4.99.1.9). Genes: hemH (VEHSUH05_00775, A0A2S7ZCL7)
  Fe-coproporphyrin III + 2 H(+) = coproporphyrin III + Fe(2+) [RHEA:49572]
